Organism: Nonlabens marinus S1-08. Proteins placed by automatic annotation (unreviewed entries).

Sub-pathway: 1-deoxy-D-xylulose 5-phosphate from D-glyceraldehyde 3-phosphate and pyruvate
Step 1 of 1: 1-deoxy-D-xylulose-5-phosphate synthase (EC 2.2.1.7). Genes: dxs (NMS_1078, W8VWV9)
  D-glyceraldehyde 3-phosphate + pyruvate + H(+) = 1-deoxy-D-xylulose 5-phosphate + CO2 [RHEA:12605]

Pathway: 1-deoxy-D-xylulose 5-phosphate biosynthesis (metabolic intermediate biosynthesis) in Nonlabens marinus S1-08.
